Isopentenyl diphosphate biosynthesis via mevalonate pathway in Halalkalicoccus jeotgali B3

Class: Isoprenoid biosynthesis. Proteins placed by automatic annotation (unreviewed entries).

Sub-pathway: isopentenyl diphosphate from (R)-mevalonate
Step 1 of 3: mevalonate kinase (EC 2.7.1.36). Genes: mvk (C497_13987, D8J318)
  (R)-mevalonate + ATP = (R)-5-phosphomevalonate + ADP + H(+) [RHEA:17065]
